Pathway: Galactose metabolism - Sphingobium phenoxybenzoativorans
KEGG pathway spph00052
Organism: Sphingobium phenoxybenzoativorans (Prokaryotes > Bacteria > Alphaproteobacteria > Sphingobium)
The steps and any description are KEGG's general ones. This genome's genes are matched to them by orthology.
Only part of this genome's gene assignments is listed here.
Class: Metabolism > Carbohydrate metabolism

## Reactions
UDP-alpha-D-galactose <=> UDP-glucose. UDP-glucose <=> UDP-alpha-D-galactose (R00291, EC 5.1.3.2). Catalysed by UDP-glucose 4-epimerase: galE (KFK14_16135), galE (KFK14_22515).
Galactitol => D-Tagatose. Galactitol + NAD+ <=> D-Tagatose + NADH + H+ (R02928, EC 1.1.1.16). Catalysed by galactitol 2-dehydrogenase / sorbitol dehydrogenase: KFK14_03355.
D-Tagatose 6-phosphate <=> D-Tagatose 1,6-bisphosphate. D-Tagatose 6-phosphate + ATP <=> D-Tagatose 1,6-bisphosphate + ADP (R03236, EC 2.7.1.11). Catalysed by 6-phosphofructokinase 2: KFK14_20925.
D-Tagatose 6-phosphate <=> D-Tagatose 1,6-bisphosphate. CTP + D-Tagatose 6-phosphate <=> CDP + D-Tagatose 1,6-bisphosphate (R03237, EC 2.7.1.11). Catalysed by 6-phosphofructokinase 2: KFK14_20925.
D-Tagatose 6-phosphate <=> D-Tagatose 1,6-bisphosphate. UTP + D-Tagatose 6-phosphate <=> UDP + D-Tagatose 1,6-bisphosphate (R03238, EC 2.7.1.11). Catalysed by 6-phosphofructokinase 2: KFK14_20925.
D-Tagatose 6-phosphate <=> D-Tagatose 1,6-bisphosphate. ITP + D-Tagatose 6-phosphate <=> IDP + D-Tagatose 1,6-bisphosphate (R03239, EC 2.7.1.11). Catalysed by 6-phosphofructokinase 2: KFK14_20925.
alpha-D-Glucose <=> alpha-D-Glucose 6-phosphate. ATP + alpha-D-Glucose <=> ADP + alpha-D-Glucose 6-phosphate (R01786, EC 2.7.1.2). Catalysed by glucokinase: glk (KFK14_14260).
Sucrose => D-Glucose + D-Fructose. Sucrose + H2O <=> D-Fructose + D-Glucose (R00801, EC 3.2.1.20). Catalysed by alpha-glucosidase: KFK14_12220.
D-Glucose 1-phosphate <=> UDP-glucose. UTP + D-Glucose 1-phosphate <=> Diphosphate + UDP-glucose (R00289, EC 2.7.7.9). Catalysed by UTP--glucose-1-phosphate uridylyltransferase: galU (KFK14_01325).
